7,8-dihydroneopterin triphosphate biosynthesis in Desulfurispirillum indicum S5

Class: Cofactor biosynthesis. Proteins placed by automatic annotation (unreviewed entries).

Sub-pathway: 7,8-dihydroneopterin triphosphate from GTP
Step 1 of 1: GTP cyclohydrolase I (EC 3.5.4.16). Genes: folE (Selin_0848, E6W2D0)
  GTP + H2O = 7,8-dihydroneopterin 3'-triphosphate + formate + H(+) [RHEA:17473]
